Pathway: VEGF signaling pathway - Onychostruthus taczanowskii (white-rumped snowfinch)
KEGG pathway otc04370
Organism: Onychostruthus taczanowskii (white-rumped snowfinch) (Eukaryotes > Animals > Birds > Passeriformes)
Projected from a reference pathway through KEGG orthologs, so not all of it need apply to this organism.
Class: Environmental Information Processing > Signal transduction

There is now much evidence that VEGFR-2 is the major mediator of VEGF-driven responses in endothelial cells and it is considered to be a crucial signal transducer in both physiologic and pathologic angiogenesis. The binding of VEGF to VEGFR-2 leads to a cascade of different signaling pathways, resulting in the up-regulation of genes involved in mediating the proliferation and migration of endothelial cells and promoting their survival and vascular permeability. For example, the binding of VEGF to VEGFR-2 leads to dimerization of the receptor, followed by intracellular activation of the PLCgamma;PKC-Raf kinase-MEK-mitogen-activated protein kinase (MAPK) pathway and subsequent initiation of DNA synthesis and cell growth, whereas activation of the phosphatidylinositol 3' -kinase (PI3K)-Akt pathway leads to increased endothelial-cell survival. Activation of PI3K, FAK, and p38 MAPK is implicated in cell migration signaling.

Interactions and regulation (reference wiring, genes placed by orthology)
VEGFA activates KDR.
KDR activates SH2D2A, PLCG1/PLCG2/121333386 [PLCG1], SHC2, PTK2, PXN, CDC42, PIK3CA group (PIK3CA, PIK3CB, PIK3CD, PIK3R1, PIK3R2, 121344995 [PIK3R1_2_3]) and SRC.
PLCG1/PLCG2/121333386 [PLCG1] activates PPP3CB group (PPP3CB, PPP3CA, PPP3CC, PPP3R1), PLA2G4F group (PLA2G4F, PLA2G4A, 121332891 [PLA2G4], 121333210 [PLA2G4], 121333319 [PLA2G4], 121333326 [PLA2G4], 121335230 [PLA2G4], 121335248 [PLA2G4]) and NOS3 via Calcium cation.
PLCG1/PLCG2/121333386 [PLCG1] activates PRKCA/PRKCB via Diacylglycerol.
PLCG1/PLCG2/121333386 [PLCG1] binds SH2D2A.
PRKCA/PRKCB activates RAF1.
PRKCA/PRKCB activates SPHK1 by phosphorylation.
SPHK1 acts indirectly on HRAS/KRAS/NRAS.
HRAS/KRAS/NRAS activates RAF1.
RAF1 activates MAP2K1/MAP2K2 by phosphorylation.
MAP2K1/MAP2K2 activates MAPK1 by phosphorylation.
MAPK1 activates PLA2G4F group.
PPP3CB group activates NFATC2 by dephosphorylation.
NFATC2 induces expression of PTGS2.
SRC activates PIK3CA group.
PIK3CA group activates RAC1/RAC2/RAC3 and AKT1/AKT3 via Phosphatidylinositol-3,4,5-trisphosphate.
AKT1/AKT3 activates NOS3 by phosphorylation.
AKT1/AKT3 inhibits CASP9 by phosphorylation.
CDC42 activates MAPK11 group (MAPK11, MAPK12, MAPK14, MAPK13).
MAPK11 group activates MAPKAPK2/MAPKAPK3 by phosphorylation.
MAPKAPK2/MAPKAPK3 activates HSPB1 by phosphorylation.

Genes
PIK3CA (121336528): phosphatidylinositol 4,5-bisphosphate 3-kinase catalytic subunit alpha isoform isoform X1 [K00922; EC 2.7.1.153]
PIK3CB (121342130): phosphatidylinositol 4,5-bisphosphate 3-kinase catalytic subunit beta isoform [K00922; EC 2.7.1.153]
PIK3CD (121343951): phosphatidylinositol 4,5-bisphosphate 3-kinase catalytic subunit delta isoform isoform X1 [K00922; EC 2.7.1.153]
121333386: 1-phosphatidylinositol 4,5-bisphosphate phosphodiesterase gamma-1-like [K01116; EC 3.1.4.11]
PLCG1 (121343724): 1-phosphatidylinositol 4,5-bisphosphate phosphodiesterase gamma-1 isoform X1 [K01116; EC 3.1.4.11]
PIK3R1 (121341222): phosphatidylinositol 3-kinase regulatory subunit alpha isoform X1 [K02649]
PIK3R2 (121341824): phosphatidylinositol 3-kinase regulatory subunit beta [K02649]
121344995: phosphoinositide-3-kinase regulatory subunit alpha/beta/delta [K02649]
PRKCA (121338479): protein kinase C alpha type isoform X1 [K02677; EC 2.7.11.13]
HRAS (121344866): GTPase HRas [K02833]
PPP3CB (121336057): serine/threonine-protein phosphatase 2B catalytic subunit beta isoform isoform X1 [K04348; EC 3.1.3.16]
PPP3CA (121346564): serine/threonine-protein phosphatase 2B catalytic subunit alpha isoform [K04348; EC 3.1.3.16]
PPP3CC (121346741): serine/threonine-protein phosphatase 2B catalytic subunit gamma isoform isoform X1 [K04348; EC 3.1.3.16]
RAF1 (121348231): RAF proto-oncogene serine/threonine-protein kinase isoform X1 [K04366; EC 2.7.11.1]
MAP2K1 (121343563): dual specificity mitogen-activated protein kinase kinase 1 [K04368; EC 2.7.12.2]
MAP2K2 (121346775): dual specificity mitogen-activated protein kinase kinase 2 isoform X1 [K04369; EC 2.7.12.2]
MAPK1 (121339021): mitogen-activated protein kinase 1 [K04371; EC 2.7.11.24]
RAC1 (121334327): ras-related C3 botulinum toxin substrate 1 [K04392]
CDC42 (121333079): cell division control protein 42 homolog [K04393]
CASP9 (121343962): caspase-9 isoform X1 [K04399; EC 3.4.22.62]
MAPK11 (121336326): mitogen-activated protein kinase 11 [K04441; EC 2.7.11.24]
MAPK12 (121336380): mitogen-activated protein kinase 12 isoform X1 [K04441; EC 2.7.11.24]
MAPK14 (121348027): mitogen-activated protein kinase 14 isoform X1 [K04441; EC 2.7.11.24]
MAPK13 (121348029): mitogen-activated protein kinase 13 [K04441; EC 2.7.11.24]
MAPKAPK2 (121345510): MAP kinase-activated protein kinase 2 [K04443; EC 2.7.11.1]
MAPKAPK3 (121347385): MAP kinase-activated protein kinase 3 [K04444; EC 2.7.11.1]
HSPB1 (121345824): heat shock protein beta-1 [K04455]
AKT1 (121332631): RAC-alpha serine/threonine-protein kinase isoform X1 [K04456; EC 2.7.11.1]
AKT3 (121335752): RAC-gamma serine/threonine-protein kinase [K04456; EC 2.7.11.1]
SPHK1 (121338220): sphingosine kinase 1 [K04718; EC 2.7.1.91]
KDR (121334972): vascular endothelial growth factor receptor 2 [K05098; EC 2.7.10.1]
VEGFA (121335759): vascular endothelial growth factor A isoform X1 [K05448]
SRC (121343826): proto-oncogene tyrosine-protein kinase Src isoform X1 [K05704; EC 2.7.10.2]
PTK2 (121344662): focal adhesion kinase 1 isoform X1 [K05725; EC 2.7.10.2]
PXN (121344362): paxillin isoform X1 [K05760]
PLCG2 (121334040): 1-phosphatidylinositol 4,5-bisphosphate phosphodiesterase gamma-2 [K05859; EC 3.1.4.11]
PPP3R1 (121335736): calcineurin subunit B type 1 isoform X1 [K06268]
KRAS (121332765): GTPase KRas [K07827]
NRAS (121345673): GTPase NRas [K07828]
RAC2 (121342323): ras-related C3 botulinum toxin substrate 2 [K07860]
RAC3 (121338241): ras-related C3 botulinum toxin substrate 3 isoform X1 [K07861]
SH2D2A (121332141): SH2 domain-containing protein 2A [K08273]
PTGS2 (121344623): prostaglandin G/H synthase 2 [K11987; EC 1.14.99.1]
NOS3 (121334878): nitric oxide synthase, endothelial [K13242; EC 1.14.13.39]
121332891: cytosolic phospholipase A2 epsilon-like [K16342; EC 3.1.1.4]
121333210: cytosolic phospholipase A2 beta-like [K16342; EC 3.1.1.4]
121333319: cytosolic phospholipase A2 epsilon-like [K16342; EC 3.1.1.4]
121333326: cytosolic phospholipase A2 epsilon-like [K16342; EC 3.1.1.4]
PLA2G4F (121334606): cytosolic phospholipase A2 zeta isoform X1 [K16342; EC 3.1.1.4]
121335230: cytosolic phospholipase A2 epsilon-like [K16342; EC 3.1.1.4]
121335248: cytosolic phospholipase A2 epsilon-like [K16342; EC 3.1.1.4]
PLA2G4A (121344622): cytosolic phospholipase A2 isoform X1 [K16342; EC 3.1.1.4]
NFATC2 (121343073): nuclear factor of activated T-cells, cytoplasmic 2 [K17332]
SHC2 (121341581): LOW QUALITY PROTEIN: SHC-transforming protein 2 [K17447]
PRKCB (121334557): protein kinase C beta type isoform X1 [K19662; EC 2.7.11.13]
